BGIOSGA019900 targets (part 1 of 3)
Oryza sativa Indica Group, PlantRegMap

Method: promoter scan with the factor's binding motif, no further support

Genes with the motif in their promoter (4538):
BGIOSGA000001, BGIOSGA000003, BGIOSGA000009, BGIOSGA000013, BGIOSGA000024, BGIOSGA000029, BGIOSGA000049, BGIOSGA000051, BGIOSGA000060, BGIOSGA000062, BGIOSGA000065, BGIOSGA000068, BGIOSGA000072, BGIOSGA000074, BGIOSGA000080, BGIOSGA000082, BGIOSGA000126, BGIOSGA000128, BGIOSGA000131, BGIOSGA000147, BGIOSGA000169, BGIOSGA000180, BGIOSGA000197, BGIOSGA000220, BGIOSGA000227,
BGIOSGA000229, BGIOSGA000233, BGIOSGA000236, BGIOSGA000242, BGIOSGA000246, BGIOSGA000256, BGIOSGA000257, BGIOSGA000262, BGIOSGA000263, BGIOSGA000277, BGIOSGA000288, BGIOSGA000292, BGIOSGA000293, BGIOSGA000298, BGIOSGA000314, BGIOSGA000315, BGIOSGA000323, BGIOSGA000336, BGIOSGA000343, BGIOSGA000345, BGIOSGA000349, BGIOSGA000359, BGIOSGA000361, BGIOSGA000363, BGIOSGA000373,
BGIOSGA000375, BGIOSGA000382, BGIOSGA000386, BGIOSGA000391, BGIOSGA000428, BGIOSGA000430, BGIOSGA000437, BGIOSGA000440, BGIOSGA000446, BGIOSGA000452, BGIOSGA000461, BGIOSGA000477, BGIOSGA000486, BGIOSGA000495, BGIOSGA000504, BGIOSGA000521, BGIOSGA000522, BGIOSGA000534, BGIOSGA000536, BGIOSGA000542, BGIOSGA000544, BGIOSGA000554, BGIOSGA000567, BGIOSGA000568, BGIOSGA000572,
BGIOSGA000589, BGIOSGA000596, BGIOSGA000597, BGIOSGA000626, BGIOSGA000630, BGIOSGA000648, BGIOSGA000679, BGIOSGA000683, BGIOSGA000709, BGIOSGA000721, BGIOSGA000730, BGIOSGA000742, BGIOSGA000766, BGIOSGA000797, BGIOSGA000820, BGIOSGA000828, BGIOSGA000845, BGIOSGA000859, BGIOSGA000862, BGIOSGA000897, BGIOSGA000905, BGIOSGA000911, BGIOSGA000951, BGIOSGA000954, BGIOSGA000958,
BGIOSGA000964, BGIOSGA000973, BGIOSGA000978, BGIOSGA000992, BGIOSGA001000, BGIOSGA001019, BGIOSGA001045, BGIOSGA001048, BGIOSGA001052, BGIOSGA001080, BGIOSGA001081, BGIOSGA001104, BGIOSGA001124, BGIOSGA001125, BGIOSGA001141, BGIOSGA001147, BGIOSGA001154, BGIOSGA001187, BGIOSGA001193, BGIOSGA001208, BGIOSGA001215, BGIOSGA001218, BGIOSGA001219, BGIOSGA001224, BGIOSGA001231,
BGIOSGA001239, BGIOSGA001244, BGIOSGA001251, BGIOSGA001256, BGIOSGA001258, BGIOSGA001274, BGIOSGA001278, BGIOSGA001287, BGIOSGA001311, BGIOSGA001314, BGIOSGA001317, BGIOSGA001323, BGIOSGA001330, BGIOSGA001333, BGIOSGA001335, BGIOSGA001352, BGIOSGA001353, BGIOSGA001355, BGIOSGA001357, BGIOSGA001367, BGIOSGA001388, BGIOSGA001389, BGIOSGA001397, BGIOSGA001414, BGIOSGA001416,
BGIOSGA001417, BGIOSGA001432, BGIOSGA001469, BGIOSGA001476, BGIOSGA001482, BGIOSGA001517, BGIOSGA001520, BGIOSGA001529, BGIOSGA001540, BGIOSGA001546, BGIOSGA001547, BGIOSGA001583, BGIOSGA001620, BGIOSGA001629, BGIOSGA001633, BGIOSGA001642, BGIOSGA001644, BGIOSGA001663, BGIOSGA001671, BGIOSGA001682, BGIOSGA001683, BGIOSGA001690, BGIOSGA001704, BGIOSGA001714, BGIOSGA001722,
BGIOSGA001724, BGIOSGA001726, BGIOSGA001731, BGIOSGA001734, BGIOSGA001740, BGIOSGA001752, BGIOSGA001754, BGIOSGA001755, BGIOSGA001774, BGIOSGA001777, BGIOSGA001782, BGIOSGA001783, BGIOSGA001816, BGIOSGA001818, BGIOSGA001819, BGIOSGA001827, BGIOSGA001849, BGIOSGA001850, BGIOSGA001868, BGIOSGA001877, BGIOSGA001887, BGIOSGA001888, BGIOSGA001896, BGIOSGA001906, BGIOSGA001910,
BGIOSGA001911, BGIOSGA001960, BGIOSGA001966, BGIOSGA002002, BGIOSGA002003, BGIOSGA002009, BGIOSGA002013, BGIOSGA002015, BGIOSGA002041, BGIOSGA002048, BGIOSGA002073, BGIOSGA002083, BGIOSGA002094, BGIOSGA002096, BGIOSGA002099, BGIOSGA002109, BGIOSGA002126, BGIOSGA002128, BGIOSGA002136, BGIOSGA002142, BGIOSGA002148, BGIOSGA002157, BGIOSGA002159, BGIOSGA002160, BGIOSGA002170,
BGIOSGA002179, BGIOSGA002183, BGIOSGA002186, BGIOSGA002192, BGIOSGA002202, BGIOSGA002203, BGIOSGA002211, BGIOSGA002218, BGIOSGA002231, BGIOSGA002234, BGIOSGA002235, BGIOSGA002238, BGIOSGA002241, BGIOSGA002246, BGIOSGA002256, BGIOSGA002263, BGIOSGA002274, BGIOSGA002277, BGIOSGA002286, BGIOSGA002293, BGIOSGA002295, BGIOSGA002296, BGIOSGA002297, BGIOSGA002300, BGIOSGA002304,
BGIOSGA002312, BGIOSGA002323, BGIOSGA002327, BGIOSGA002329, BGIOSGA002345, BGIOSGA002366, BGIOSGA002372, BGIOSGA002390, BGIOSGA002400, BGIOSGA002405, BGIOSGA002414, BGIOSGA002415, BGIOSGA002421, BGIOSGA002427, BGIOSGA002438, BGIOSGA002439, BGIOSGA002441, BGIOSGA002443, BGIOSGA002459, BGIOSGA002468, BGIOSGA002490, BGIOSGA002503, BGIOSGA002505, BGIOSGA002507, BGIOSGA002509,
BGIOSGA002515, BGIOSGA002519, BGIOSGA002523, BGIOSGA002529, BGIOSGA002539, BGIOSGA002563, BGIOSGA002564, BGIOSGA002567, BGIOSGA002571, BGIOSGA002572, BGIOSGA002577, BGIOSGA002578, BGIOSGA002592, BGIOSGA002594, BGIOSGA002598, BGIOSGA002603, BGIOSGA002609, BGIOSGA002611, BGIOSGA002616, BGIOSGA002618, BGIOSGA002624, BGIOSGA002625, BGIOSGA002633, BGIOSGA002648, BGIOSGA002657,
BGIOSGA002660, BGIOSGA002661, BGIOSGA002668, BGIOSGA002686, BGIOSGA002689, BGIOSGA002696, BGIOSGA002698, BGIOSGA002706, BGIOSGA002709, BGIOSGA002711, BGIOSGA002716, BGIOSGA002746, BGIOSGA002763, BGIOSGA002781, BGIOSGA002782, BGIOSGA002794, BGIOSGA002801, BGIOSGA002807, BGIOSGA002844, BGIOSGA002850, BGIOSGA002853, BGIOSGA002856, BGIOSGA002859, BGIOSGA002868, BGIOSGA002881,
BGIOSGA002883, BGIOSGA002887, BGIOSGA002890, BGIOSGA002894, BGIOSGA002910, BGIOSGA002923, BGIOSGA002924, BGIOSGA002932, BGIOSGA002936, BGIOSGA002970, BGIOSGA002973, BGIOSGA002974, BGIOSGA002989, BGIOSGA002995, BGIOSGA002997, BGIOSGA003001, BGIOSGA003002, BGIOSGA003012, BGIOSGA003030, BGIOSGA003036, BGIOSGA003060, BGIOSGA003072, BGIOSGA003091, BGIOSGA003092, BGIOSGA003101,
BGIOSGA003102, BGIOSGA003112, BGIOSGA003113, BGIOSGA003115, BGIOSGA003145, BGIOSGA003164, BGIOSGA003165, BGIOSGA003166, BGIOSGA003169, BGIOSGA003182, BGIOSGA003190, BGIOSGA003212, BGIOSGA003220, BGIOSGA003221, BGIOSGA003255, BGIOSGA003256, BGIOSGA003268, BGIOSGA003272, BGIOSGA003277, BGIOSGA003285, BGIOSGA003286, BGIOSGA003288, BGIOSGA003295, BGIOSGA003305, BGIOSGA003309,
BGIOSGA003313, BGIOSGA003315, BGIOSGA003321, BGIOSGA003330, BGIOSGA003332, BGIOSGA003334, BGIOSGA003350, BGIOSGA003359, BGIOSGA003360, BGIOSGA003386, BGIOSGA003396, BGIOSGA003402, BGIOSGA003406, BGIOSGA003418, BGIOSGA003432, BGIOSGA003443, BGIOSGA003462, BGIOSGA003472, BGIOSGA003484, BGIOSGA003485, BGIOSGA003486, BGIOSGA003488, BGIOSGA003505, BGIOSGA003506, BGIOSGA003516,
BGIOSGA003526, BGIOSGA003528, BGIOSGA003545, BGIOSGA003571, BGIOSGA003576, BGIOSGA003590, BGIOSGA003593, BGIOSGA003600, BGIOSGA003601, BGIOSGA003607, BGIOSGA003611, BGIOSGA003613, BGIOSGA003619, BGIOSGA003622, BGIOSGA003624, BGIOSGA003625, BGIOSGA003628, BGIOSGA003639, BGIOSGA003645, BGIOSGA003658, BGIOSGA003667, BGIOSGA003673, BGIOSGA003683, BGIOSGA003684, BGIOSGA003690,
BGIOSGA003696, BGIOSGA003705, BGIOSGA003708, BGIOSGA003743, BGIOSGA003748, BGIOSGA003761, BGIOSGA003762, BGIOSGA003763, BGIOSGA003765, BGIOSGA003782, BGIOSGA003789, BGIOSGA003796, BGIOSGA003801, BGIOSGA003815, BGIOSGA003831, BGIOSGA003832, BGIOSGA003840, BGIOSGA003850, BGIOSGA003852, BGIOSGA003855, BGIOSGA003859, BGIOSGA003887, BGIOSGA003890, BGIOSGA003893, BGIOSGA003911,
BGIOSGA003915, BGIOSGA003925, BGIOSGA003931, BGIOSGA003938, BGIOSGA003949, BGIOSGA003950, BGIOSGA003953, BGIOSGA003955, BGIOSGA003956, BGIOSGA003957, BGIOSGA003961, BGIOSGA003968, BGIOSGA003983, BGIOSGA003995, BGIOSGA003998, BGIOSGA004000, BGIOSGA004007, BGIOSGA004015, BGIOSGA004023, BGIOSGA004037, BGIOSGA004043, BGIOSGA004047, BGIOSGA004048, BGIOSGA004056, BGIOSGA004111,
BGIOSGA004112, BGIOSGA004126, BGIOSGA004128, BGIOSGA004134, BGIOSGA004135, BGIOSGA004150, BGIOSGA004160, BGIOSGA004174, BGIOSGA004181, BGIOSGA004183, BGIOSGA004188, BGIOSGA004190, BGIOSGA004203, BGIOSGA004204, BGIOSGA004211, BGIOSGA004218, BGIOSGA004225, BGIOSGA004233, BGIOSGA004262, BGIOSGA004270, BGIOSGA004275, BGIOSGA004284, BGIOSGA004301, BGIOSGA004303, BGIOSGA004321,
BGIOSGA004333, BGIOSGA004347, BGIOSGA004360, BGIOSGA004367, BGIOSGA004369, BGIOSGA004385, BGIOSGA004386, BGIOSGA004393, BGIOSGA004397, BGIOSGA004406, BGIOSGA004451, BGIOSGA004487, BGIOSGA004504, BGIOSGA004516, BGIOSGA004531, BGIOSGA004536, BGIOSGA004554, BGIOSGA004565, BGIOSGA004568, BGIOSGA004576, BGIOSGA004577, BGIOSGA004578, BGIOSGA004584, BGIOSGA004599, BGIOSGA004614,
BGIOSGA004616, BGIOSGA004618, BGIOSGA004619, BGIOSGA004646, BGIOSGA004649, BGIOSGA004651, BGIOSGA004661, BGIOSGA004662, BGIOSGA004680, BGIOSGA004681, BGIOSGA004696, BGIOSGA004697, BGIOSGA004716, BGIOSGA004729, BGIOSGA004747, BGIOSGA004750, BGIOSGA004755, BGIOSGA004759, BGIOSGA004770, BGIOSGA004781, BGIOSGA004785, BGIOSGA004796, BGIOSGA004811, BGIOSGA004815, BGIOSGA004818,
BGIOSGA004833, BGIOSGA004842, BGIOSGA004861, BGIOSGA004864, BGIOSGA004883, BGIOSGA004890, BGIOSGA004895, BGIOSGA004896, BGIOSGA004899, BGIOSGA004902, BGIOSGA004921, BGIOSGA004940, BGIOSGA004949, BGIOSGA004973, BGIOSGA004980, BGIOSGA004987, BGIOSGA004992, BGIOSGA005010, BGIOSGA005018, BGIOSGA005024, BGIOSGA005027, BGIOSGA005028, BGIOSGA005039, BGIOSGA005054, BGIOSGA005056,
BGIOSGA005058, BGIOSGA005079, BGIOSGA005080, BGIOSGA005089, BGIOSGA005099, BGIOSGA005115, BGIOSGA005117, BGIOSGA005119, BGIOSGA005120, BGIOSGA005125, BGIOSGA005133, BGIOSGA005134, BGIOSGA005148, BGIOSGA005149, BGIOSGA005150, BGIOSGA005165, BGIOSGA005168, BGIOSGA005171, BGIOSGA005182, BGIOSGA005199, BGIOSGA005202, BGIOSGA005214, BGIOSGA005215, BGIOSGA005216, BGIOSGA005219,
BGIOSGA005221, BGIOSGA005254, BGIOSGA005263, BGIOSGA005266, BGIOSGA005269, BGIOSGA005271, BGIOSGA005281, BGIOSGA005286, BGIOSGA005293, BGIOSGA005295, BGIOSGA005302, BGIOSGA005313, BGIOSGA005321, BGIOSGA005325, BGIOSGA005344, BGIOSGA005346, BGIOSGA005359, BGIOSGA005360, BGIOSGA005364, BGIOSGA005369, BGIOSGA005417, BGIOSGA005420, BGIOSGA005421, BGIOSGA005428, BGIOSGA005444,
BGIOSGA005446, BGIOSGA005451, BGIOSGA005453, BGIOSGA005457, BGIOSGA005461, BGIOSGA005462, BGIOSGA005475, BGIOSGA005480, BGIOSGA005505, BGIOSGA005513, BGIOSGA005518, BGIOSGA005534, BGIOSGA005555, BGIOSGA005569, BGIOSGA005574, BGIOSGA005576, BGIOSGA005596, BGIOSGA005622, BGIOSGA005624, BGIOSGA005631, BGIOSGA005644, BGIOSGA005655, BGIOSGA005664, BGIOSGA005667, BGIOSGA005668,
BGIOSGA005676, BGIOSGA005685, BGIOSGA005688, BGIOSGA005695, BGIOSGA005698, BGIOSGA005708, BGIOSGA005709, BGIOSGA005710, BGIOSGA005716, BGIOSGA005717, BGIOSGA005746, BGIOSGA005758, BGIOSGA005772, BGIOSGA005787, BGIOSGA005789, BGIOSGA005811, BGIOSGA005813, BGIOSGA005831, BGIOSGA005848, BGIOSGA005851, BGIOSGA005857, BGIOSGA005862, BGIOSGA005863, BGIOSGA005886, BGIOSGA005902,
BGIOSGA005909, BGIOSGA005910, BGIOSGA005923, BGIOSGA005936, BGIOSGA005977, BGIOSGA005981, BGIOSGA005989, BGIOSGA005994, BGIOSGA006019, BGIOSGA006032, BGIOSGA006034, BGIOSGA006041, BGIOSGA006042, BGIOSGA006069, BGIOSGA006077, BGIOSGA006081, BGIOSGA006082, BGIOSGA006084, BGIOSGA006088, BGIOSGA006105, BGIOSGA006119, BGIOSGA006125, BGIOSGA006129, BGIOSGA006141, BGIOSGA006150,
BGIOSGA006154, BGIOSGA006168, BGIOSGA006174, BGIOSGA006175, BGIOSGA006176, BGIOSGA006179, BGIOSGA006185, BGIOSGA006187, BGIOSGA006196, BGIOSGA006202, BGIOSGA006213, BGIOSGA006225, BGIOSGA006238, BGIOSGA006251, BGIOSGA006252, BGIOSGA006261, BGIOSGA006262, BGIOSGA006268, BGIOSGA006290, BGIOSGA006293, BGIOSGA006300, BGIOSGA006315, BGIOSGA006337, BGIOSGA006340, BGIOSGA006342,
BGIOSGA006353, BGIOSGA006354, BGIOSGA006363, BGIOSGA006381, BGIOSGA006389, BGIOSGA006394, BGIOSGA006420, BGIOSGA006428, BGIOSGA006439, BGIOSGA006441, BGIOSGA006450, BGIOSGA006452, BGIOSGA006478, BGIOSGA006480, BGIOSGA006485, BGIOSGA006488, BGIOSGA006513, BGIOSGA006521, BGIOSGA006545, BGIOSGA006568, BGIOSGA006571, BGIOSGA006574, BGIOSGA006577, BGIOSGA006580, BGIOSGA006617,
BGIOSGA006630, BGIOSGA006641, BGIOSGA006653, BGIOSGA006656, BGIOSGA006664, BGIOSGA006668, BGIOSGA006672, BGIOSGA006683, BGIOSGA006685, BGIOSGA006693, BGIOSGA006696, BGIOSGA006698, BGIOSGA006701, BGIOSGA006726, BGIOSGA006727, BGIOSGA006731, BGIOSGA006737, BGIOSGA006752, BGIOSGA006756, BGIOSGA006765, BGIOSGA006769, BGIOSGA006777, BGIOSGA006778, BGIOSGA006784, BGIOSGA006812,
BGIOSGA006820, BGIOSGA006824, BGIOSGA006837, BGIOSGA006846, BGIOSGA006858, BGIOSGA006861, BGIOSGA006863, BGIOSGA006869, BGIOSGA006906, BGIOSGA006907, BGIOSGA006913, BGIOSGA006917, BGIOSGA006925, BGIOSGA006928, BGIOSGA006929, BGIOSGA006934, BGIOSGA006946, BGIOSGA006947, BGIOSGA006949, BGIOSGA006950, BGIOSGA006951, BGIOSGA006963, BGIOSGA006964, BGIOSGA006966, BGIOSGA006967,
BGIOSGA006974, BGIOSGA006977, BGIOSGA006989, BGIOSGA006991, BGIOSGA006992, BGIOSGA007001, BGIOSGA007022, BGIOSGA007042, BGIOSGA007048, BGIOSGA007050, BGIOSGA007051, BGIOSGA007058, BGIOSGA007065, BGIOSGA007085, BGIOSGA007119, BGIOSGA007130, BGIOSGA007133, BGIOSGA007144, BGIOSGA007157, BGIOSGA007158, BGIOSGA007167, BGIOSGA007185, BGIOSGA007192, BGIOSGA007193, BGIOSGA007194,
BGIOSGA007197, BGIOSGA007203, BGIOSGA007209, BGIOSGA007218, BGIOSGA007230, BGIOSGA007234, BGIOSGA007237, BGIOSGA007241, BGIOSGA007243, BGIOSGA007245, BGIOSGA007248, BGIOSGA007257, BGIOSGA007264, BGIOSGA007271, BGIOSGA007278, BGIOSGA007283, BGIOSGA007287, BGIOSGA007289, BGIOSGA007305, BGIOSGA007311, BGIOSGA007331, BGIOSGA007333, BGIOSGA007336, BGIOSGA007345, BGIOSGA007356,
BGIOSGA007362, BGIOSGA007366, BGIOSGA007375, BGIOSGA007377, BGIOSGA007383, BGIOSGA007393, BGIOSGA007394, BGIOSGA007395, BGIOSGA007396, BGIOSGA007421, BGIOSGA007428, BGIOSGA007444, BGIOSGA007447, BGIOSGA007449, BGIOSGA007453, BGIOSGA007454, BGIOSGA007466, BGIOSGA007468, BGIOSGA007475, BGIOSGA007476, BGIOSGA007477, BGIOSGA007492, BGIOSGA007496, BGIOSGA007502, BGIOSGA007517,
BGIOSGA007532, BGIOSGA007539, BGIOSGA007540, BGIOSGA007552, BGIOSGA007554, BGIOSGA007557, BGIOSGA007558, BGIOSGA007572, BGIOSGA007579, BGIOSGA007586, BGIOSGA007590, BGIOSGA007597, BGIOSGA007619, BGIOSGA007627, BGIOSGA007639, BGIOSGA007643, BGIOSGA007646, BGIOSGA007663, BGIOSGA007666, BGIOSGA007667, BGIOSGA007671, BGIOSGA007681, BGIOSGA007684, BGIOSGA007686, BGIOSGA007688,
BGIOSGA007689, BGIOSGA007704, BGIOSGA007732, BGIOSGA007735, BGIOSGA007739, BGIOSGA007745, BGIOSGA007759, BGIOSGA007761, BGIOSGA007786, BGIOSGA007793, BGIOSGA007797, BGIOSGA007800, BGIOSGA007813, BGIOSGA007823, BGIOSGA007829, BGIOSGA007840, BGIOSGA007844, BGIOSGA007852, BGIOSGA007856, BGIOSGA007870, BGIOSGA007877, BGIOSGA007879, BGIOSGA007885, BGIOSGA007889, BGIOSGA007893,
BGIOSGA007903, BGIOSGA007912, BGIOSGA007916, BGIOSGA007941, BGIOSGA007942, BGIOSGA007946, BGIOSGA007951, BGIOSGA007954, BGIOSGA007963, BGIOSGA007977, BGIOSGA007985, BGIOSGA007992, BGIOSGA008016, BGIOSGA008018, BGIOSGA008027, BGIOSGA008038, BGIOSGA008043, BGIOSGA008051, BGIOSGA008055, BGIOSGA008061, BGIOSGA008084, BGIOSGA008088, BGIOSGA008090, BGIOSGA008099, BGIOSGA008100,
BGIOSGA008108, BGIOSGA008109, BGIOSGA008137, BGIOSGA008151, BGIOSGA008152, BGIOSGA008157, BGIOSGA008166, BGIOSGA008175, BGIOSGA008180, BGIOSGA008182, BGIOSGA008206, BGIOSGA008210, BGIOSGA008227, BGIOSGA008232, BGIOSGA008251, BGIOSGA008286, BGIOSGA008287, BGIOSGA008290, BGIOSGA008297, BGIOSGA008302, BGIOSGA008305, BGIOSGA008317, BGIOSGA008337, BGIOSGA008344, BGIOSGA008361,
BGIOSGA008389, BGIOSGA008390, BGIOSGA008392, BGIOSGA008402, BGIOSGA008415, BGIOSGA008422, BGIOSGA008426, BGIOSGA008429, BGIOSGA008436, BGIOSGA008437, BGIOSGA008448, BGIOSGA008458, BGIOSGA008460, BGIOSGA008475, BGIOSGA008485, BGIOSGA008505, BGIOSGA008519, BGIOSGA008522, BGIOSGA008524, BGIOSGA008543, BGIOSGA008547, BGIOSGA008557, BGIOSGA008585, BGIOSGA008586, BGIOSGA008588,
BGIOSGA008598, BGIOSGA008609, BGIOSGA008612, BGIOSGA008632, BGIOSGA008633, BGIOSGA008661, BGIOSGA008662, BGIOSGA008682, BGIOSGA008686, BGIOSGA008709, BGIOSGA008722, BGIOSGA008734, BGIOSGA008738, BGIOSGA008755, BGIOSGA008764, BGIOSGA008765, BGIOSGA008779, BGIOSGA008788, BGIOSGA008789, BGIOSGA008798, BGIOSGA008800, BGIOSGA008818, BGIOSGA008824, BGIOSGA008827, BGIOSGA008837,
BGIOSGA008860, BGIOSGA008861, BGIOSGA008866, BGIOSGA008868, BGIOSGA008891, BGIOSGA008892, BGIOSGA008894, BGIOSGA008912, BGIOSGA008915, BGIOSGA008920, BGIOSGA008921, BGIOSGA008930, BGIOSGA008934, BGIOSGA008936, BGIOSGA008938, BGIOSGA008940, BGIOSGA008941, BGIOSGA008943, BGIOSGA008951, BGIOSGA008954, BGIOSGA008955, BGIOSGA008976, BGIOSGA008979, BGIOSGA008983, BGIOSGA009001,
BGIOSGA009017, BGIOSGA009027, BGIOSGA009028, BGIOSGA009038, BGIOSGA009041, BGIOSGA009048, BGIOSGA009065, BGIOSGA009071, BGIOSGA009083, BGIOSGA009086, BGIOSGA009088, BGIOSGA009089, BGIOSGA009136, BGIOSGA009146, BGIOSGA009147, BGIOSGA009163, BGIOSGA009172, BGIOSGA009218, BGIOSGA009222, BGIOSGA009237, BGIOSGA009239, BGIOSGA009245, BGIOSGA009258, BGIOSGA009272, BGIOSGA009281,
BGIOSGA009287, BGIOSGA009290, BGIOSGA009303, BGIOSGA009310, BGIOSGA009312, BGIOSGA009314, BGIOSGA009323, BGIOSGA009336, BGIOSGA009338, BGIOSGA009342, BGIOSGA009347, BGIOSGA009353, BGIOSGA009354, BGIOSGA009356, BGIOSGA009364, BGIOSGA009366, BGIOSGA009371, BGIOSGA009382, BGIOSGA009383, BGIOSGA009386, BGIOSGA009394, BGIOSGA009406, BGIOSGA009416, BGIOSGA009420, BGIOSGA009434,
BGIOSGA009437, BGIOSGA009466, BGIOSGA009470, BGIOSGA009478, BGIOSGA009479, BGIOSGA009480, BGIOSGA009489, BGIOSGA009498, BGIOSGA009526, BGIOSGA009528, BGIOSGA009531, BGIOSGA009532, BGIOSGA009538, BGIOSGA009542, BGIOSGA009543, BGIOSGA009570, BGIOSGA009597, BGIOSGA009603, BGIOSGA009607, BGIOSGA009608, BGIOSGA009622, BGIOSGA009646, BGIOSGA009648, BGIOSGA009656, BGIOSGA009662,
BGIOSGA009665, BGIOSGA009692, BGIOSGA009698, BGIOSGA009704, BGIOSGA009717, BGIOSGA009720, BGIOSGA009733, BGIOSGA009770, BGIOSGA009780, BGIOSGA009795, BGIOSGA009809, BGIOSGA009814, BGIOSGA009822, BGIOSGA009836, BGIOSGA009849, BGIOSGA009851, BGIOSGA009884, BGIOSGA009886, BGIOSGA009910, BGIOSGA009911, BGIOSGA009917, BGIOSGA009922, BGIOSGA009942, BGIOSGA009967, BGIOSGA009974,
BGIOSGA009975, BGIOSGA009988, BGIOSGA009990, BGIOSGA009997, BGIOSGA010000, BGIOSGA010003, BGIOSGA010011, BGIOSGA010022, BGIOSGA010029, BGIOSGA010033, BGIOSGA010051, BGIOSGA010059, BGIOSGA010095, BGIOSGA010099, BGIOSGA010102, BGIOSGA010108, BGIOSGA010110, BGIOSGA010112, BGIOSGA010117, BGIOSGA010128, BGIOSGA010132, BGIOSGA010138, BGIOSGA010142, BGIOSGA010151, BGIOSGA010169,
BGIOSGA010170, BGIOSGA010174, BGIOSGA010189, BGIOSGA010194, BGIOSGA010196, BGIOSGA010214, BGIOSGA010215, BGIOSGA010229, BGIOSGA010236, BGIOSGA010260, BGIOSGA010265, BGIOSGA010268, BGIOSGA010281, BGIOSGA010323, BGIOSGA010324, BGIOSGA010325, BGIOSGA010342, BGIOSGA010349, BGIOSGA010360, BGIOSGA010365, BGIOSGA010375, BGIOSGA010379, BGIOSGA010382, BGIOSGA010389, BGIOSGA010390,
BGIOSGA010396, BGIOSGA010399, BGIOSGA010407, BGIOSGA010413, BGIOSGA010415, BGIOSGA010502, BGIOSGA010512, BGIOSGA010516, BGIOSGA010528, BGIOSGA010543, BGIOSGA010548, BGIOSGA010551, BGIOSGA010562, BGIOSGA010570, BGIOSGA010577, BGIOSGA010583, BGIOSGA010584, BGIOSGA010593, BGIOSGA010614, BGIOSGA010622, BGIOSGA010623, BGIOSGA010631, BGIOSGA010632, BGIOSGA010650, BGIOSGA010659,
BGIOSGA010660, BGIOSGA010694, BGIOSGA010695, BGIOSGA010698, BGIOSGA010705, BGIOSGA010717, BGIOSGA010723, BGIOSGA010725, BGIOSGA010727, BGIOSGA010736, BGIOSGA010739, BGIOSGA010741, BGIOSGA010749, BGIOSGA010764, BGIOSGA010769, BGIOSGA010781, BGIOSGA010783, BGIOSGA010787, BGIOSGA010792, BGIOSGA010796, BGIOSGA010801, BGIOSGA010806, BGIOSGA010808, BGIOSGA010811, BGIOSGA010819,
BGIOSGA010826, BGIOSGA010850, BGIOSGA010852, BGIOSGA010853, BGIOSGA010878, BGIOSGA010886, BGIOSGA010887, BGIOSGA010892, BGIOSGA010893, BGIOSGA010898, BGIOSGA010906, BGIOSGA010911, BGIOSGA010917, BGIOSGA010926, BGIOSGA010930, BGIOSGA010970, BGIOSGA010971, BGIOSGA010985, BGIOSGA010989, BGIOSGA010990, BGIOSGA011005, BGIOSGA011006, BGIOSGA011014, BGIOSGA011017, BGIOSGA011022,
BGIOSGA011024, BGIOSGA011029, BGIOSGA011030, BGIOSGA011038, BGIOSGA011054, BGIOSGA011062, BGIOSGA011064, BGIOSGA011083, BGIOSGA011086, BGIOSGA011094, BGIOSGA011098, BGIOSGA011139, BGIOSGA011141, BGIOSGA011165, BGIOSGA011166, BGIOSGA011173, BGIOSGA011177, BGIOSGA011184, BGIOSGA011202, BGIOSGA011204, BGIOSGA011210, BGIOSGA011213, BGIOSGA011236, BGIOSGA011237, BGIOSGA011258,
BGIOSGA011269, BGIOSGA011276, BGIOSGA011299, BGIOSGA011302, BGIOSGA011304, BGIOSGA011308, BGIOSGA011316, BGIOSGA011318, BGIOSGA011327, BGIOSGA011334, BGIOSGA011341, BGIOSGA011350, BGIOSGA011366, BGIOSGA011371, BGIOSGA011378, BGIOSGA011403, BGIOSGA011417, BGIOSGA011420, BGIOSGA011422, BGIOSGA011430, BGIOSGA011445, BGIOSGA011451, BGIOSGA011459, BGIOSGA011460, BGIOSGA011471,
BGIOSGA011489, BGIOSGA011491, BGIOSGA011497, BGIOSGA011498, BGIOSGA011503, BGIOSGA011507, BGIOSGA011520, BGIOSGA011546, BGIOSGA011550, BGIOSGA011551, BGIOSGA011573, BGIOSGA011580, BGIOSGA011582, BGIOSGA011583, BGIOSGA011585, BGIOSGA011599, BGIOSGA011611, BGIOSGA011614, BGIOSGA011624, BGIOSGA011625, BGIOSGA011646, BGIOSGA011653, BGIOSGA011684, BGIOSGA011701, BGIOSGA011716,
BGIOSGA011718, BGIOSGA011731, BGIOSGA011771, BGIOSGA011773, BGIOSGA011790, BGIOSGA011794, BGIOSGA011797, BGIOSGA011842, BGIOSGA011849, BGIOSGA011878, BGIOSGA011885, BGIOSGA011888, BGIOSGA011899, BGIOSGA011900, BGIOSGA011902, BGIOSGA011914, BGIOSGA011916, BGIOSGA011919, BGIOSGA011927, BGIOSGA011933, BGIOSGA011947, BGIOSGA011952, BGIOSGA011965, BGIOSGA011970, BGIOSGA011972,
BGIOSGA011988, BGIOSGA012003, BGIOSGA012008, BGIOSGA012013, BGIOSGA012043, BGIOSGA012059, BGIOSGA012063, BGIOSGA012068, BGIOSGA012074, BGIOSGA012077, BGIOSGA012079, BGIOSGA012085, BGIOSGA012097, BGIOSGA012099, BGIOSGA012105, BGIOSGA012106, BGIOSGA012109, BGIOSGA012113, BGIOSGA012115, BGIOSGA012130, BGIOSGA012144, BGIOSGA012152, BGIOSGA012167, BGIOSGA012171, BGIOSGA012172,
BGIOSGA012206, BGIOSGA012208, BGIOSGA012220, BGIOSGA012222, BGIOSGA012237, BGIOSGA012248, BGIOSGA012274, BGIOSGA012303, BGIOSGA012313, BGIOSGA012331, BGIOSGA012332, BGIOSGA012337, BGIOSGA012350, BGIOSGA012355, BGIOSGA012365, BGIOSGA012377, BGIOSGA012378, BGIOSGA012386, BGIOSGA012388, BGIOSGA012397, BGIOSGA012400, BGIOSGA012401, BGIOSGA012403, BGIOSGA012409, BGIOSGA012411,
BGIOSGA012419, BGIOSGA012438, BGIOSGA012455, BGIOSGA012476, BGIOSGA012479, BGIOSGA012480, BGIOSGA012481, BGIOSGA012482, BGIOSGA012483, BGIOSGA012494, BGIOSGA012499, BGIOSGA012508, BGIOSGA012511, BGIOSGA012512, BGIOSGA012532, BGIOSGA012537, BGIOSGA012543, BGIOSGA012544, BGIOSGA012546, BGIOSGA012551, BGIOSGA012563, BGIOSGA012574, BGIOSGA012579, BGIOSGA012580, BGIOSGA012583,
BGIOSGA012585, BGIOSGA012586, BGIOSGA012593, BGIOSGA012599, BGIOSGA012601, BGIOSGA012603, BGIOSGA012608, BGIOSGA012611, BGIOSGA012612, BGIOSGA012620, BGIOSGA012624, BGIOSGA012628, BGIOSGA012634, BGIOSGA012636, BGIOSGA012652, BGIOSGA012657, BGIOSGA012659, BGIOSGA012676, BGIOSGA012738, BGIOSGA012742, BGIOSGA012746, BGIOSGA012754, BGIOSGA012755, BGIOSGA012761, BGIOSGA012764,
BGIOSGA012770, BGIOSGA012773, BGIOSGA012775, BGIOSGA012779, BGIOSGA012780, BGIOSGA012785, BGIOSGA012796, BGIOSGA012803, BGIOSGA012808, BGIOSGA012812, BGIOSGA012828, BGIOSGA012841, BGIOSGA012845, BGIOSGA012851, BGIOSGA012855, BGIOSGA012879, BGIOSGA012881, BGIOSGA012882, BGIOSGA012883, BGIOSGA012895, BGIOSGA012902, BGIOSGA012905, BGIOSGA012906, BGIOSGA012907, BGIOSGA012912,
BGIOSGA012916, BGIOSGA012924, BGIOSGA012925, BGIOSGA012943, BGIOSGA012967, BGIOSGA012977, BGIOSGA012979, BGIOSGA012984, BGIOSGA013006, BGIOSGA013007, BGIOSGA013014, BGIOSGA013045, BGIOSGA013046, BGIOSGA013050, BGIOSGA013060, BGIOSGA013073, BGIOSGA013086, BGIOSGA013091, BGIOSGA013098, BGIOSGA013116, BGIOSGA013117, BGIOSGA013136, BGIOSGA013141, BGIOSGA013144, BGIOSGA013161
